mycolate biosynthesis in Saccharina japonica
Subsystem of sjapgem S.japonica carotenoid curated, a genome-scale metabolic model of Saccharina japonica. It holds 26 reactions and 26 genes.

reaction | equation | compartment | EC | gene rule | PMID
cis-delta19-3-hydroxyC38:1-[acyl-carrier protein] dehydratase | a cis-delta19-3-hydroxyC38:1-[acp] → H2O + a trans-delta2-cis-delta19-C38:2-[acp] | cytosol | - | SJ10275 | -
6-O-mycolyl-trehalose-6-phosphate phosphohydrolase | 6-O-α-mycolyl-trehalose 6-phosphate + H2O → α, α'-trehalose 6-α-mycolate + phosphate | cytosol | - | (SJ21183) or (SJ21325) or (SJ07303) or (SJ08873) or (SJ10128) or (SJ18387) or (SJ18485) or (SJ17025) or (SJ21324) or (SJ13486) | -
6-O-cis-methoxy-mycolyl-trehalose-6-phosphate phosphohydrolase | 6-O-cis-methoxy-mycolyl-trehalose 6-phosphate + H2O → trehalose-cis-methoxy-mono-mycolate + phosphate | cytosol | - | (SJ21183) or (SJ21325) or (SJ08873) or (SJ07303) or (SJ10128) or (SJ18387) or (SJ18485) or (SJ17025) or (SJ13486) or (SJ21324) | -
6-O-trans-methoxy-mycolyl-trehalose-6-phosphate phosphohydrolase | H2O + 6-O-trans-methoxy-mycolyl-trehalose 6-phosphate → trehalose-trans-methoxy-mono-mycolate + phosphate | cytosol | - | (SJ21183) or (SJ21325) or (SJ07303) or (SJ08873) or (SJ10128) or (SJ18387) or (SJ18485) or (SJ17025) or (SJ13486) or (SJ21324) | -
6-O-cis-keto-mycolyl-trehalose-6-phosphate phosphohydrolase | H2O + 6-O-cis-keto-mycolyl-trehalose 6-phosphate → phosphate + trehalose-cis-keto-mono-mycolate | cytosol | - | (SJ21183) or (SJ21325) or (SJ07303) or (SJ08873) or (SJ10128) or (SJ18387) or (SJ18485) or (SJ17025) or (SJ13486) or (SJ21324) | -
6-O-trans-keto-mycolyl-trehalose-6-phosphate phosphohydrolase | 6-O-trans-keto-mycolyl-trehalose 6-phosphate + H2O → trehalose-trans-keto-mono-mycolate + phosphate | cytosol | - | (SJ21183) or (SJ21325) or (SJ07303) or (SJ08873) or (SJ10128) or (SJ18387) or (SJ18485) or (SJ17025) or (SJ21324) or (SJ13486) | -
cis,cis-delta17,35-3-hydroxyC54:2-[acyl-carrier protein] dehydratase | a cis,cis-delta17,35-3-hydroxyC54:2-[acp] → a trans-delta2-cis,cis-delta17,35-C54:3-[acp] + H2O | cytosol | - | SJ10275 | -
cis-cyclopropane-Δ19-37-hydroxy-38-methyl-C57:1-[acp] synthase | S-adenosyl-L-methionine + a cis-delta19-37-methoxy-38-methyl-C57:1-[acp] → S-adenosyl-L-homocysteine + a cis-methoxy-C59-meroacyl-[acp] + H+ | cytosol | - | SJ13641 | -
cis-Δ21-39-hydroxy-40-methyl-C59:1-[acp] reductase | S-adenosyl-L-methionine + a cis-delta21-39-oxo-40-methyl-C59:1-[acp] → S-adenosyl-L-homocysteine + a cis-keto-C60-meroacyl-[acp] + H+ | cytosol | - | SJ13641 | -
3-oxoacyl-[acyl-carrier-protein] synthase | H+ + a stearoyl-[acp] + malonyl-CoA → a 3-oxo-arachidoyl-[acp] + CO2 + CoA | cytosol | - | (SJ15983) or (SJ04443) or (SJ15984) or (SJ00005) or (SJ06617) or (SJ18059) or (SJ10624) | -
3-oxoacyl-[acyl-carrier-protein] reductase (NADPH) | H+ + a 3-oxo-arachidoyl-[acp] + NADPH → NADP+ + a (3R)-3-hydroxyarachidoyl-[acp] | cytosol | - | (SJ13014) or (SJ04229) or (SJ17743) | -
3-hydroxyarchidoyl-[acp] dehydrase | a (3R)-3-hydroxyarachidoyl-[acp] → a trans-eicos-2-enoyl-[acp] + H2O | cytosol | - | SJ10275 | -
trans-eicos-2-enoyl-[acyl-carrier protein] reductase (NADPH, B-specific) | a trans-eicos-2-enoyl-[acp] + NADH + H+ → an arachidoyl-[acp] + NAD+ | cytosol | - | (SJ03883) or (SJ00320) | -
3-oxoacyl-[acyl-carrier-protein] synthase | an arachidoyl-[acp] + malonyl-CoA + H+ → a 3-oxo-behenoyl-[acp] + CO2 + CoA | cytosol | - | (SJ15983) or (SJ04443) or (SJ15984) or (SJ00005) or (SJ06617) or (SJ18059) or (SJ10624) | -
3-oxobehenoyl-[acyl-carrier protein] reductase | H+ + a 3-oxo-behenoyl-[acp] + NADPH → a (3R)-3-hydroxybehenoyl-[acp] + NADP+ | cytosol | - | (SJ13014) or (SJ04229) or (SJ17743) | -
(R)-3-hydroxybehenoyl-[acp] dehydratase | a (3R)-3-hydroxybehenoyl-[acp] → a trans-docos-2-enoyl-[acp] + H2O | cytosol | - | SJ10275 | -
trans-docos-2-enoyl-[acyl-carrier protein] reductase (NADPH, B-specific) | H+ + a trans-docos-2-enoyl-[acp] + NADH → NAD+ + a behenoyl-[acp] | cytosol | - | (SJ03883) or (SJ00320) | -
3-oxo-lignoceroyl-[acyl-carrier protein] synthase | malonyl-CoA + H+ + a behenoyl-[acp] → CoA + a 3-oxo-lignoceroyl-[acp] + CO2 | cytosol | - | (SJ15983) or (SJ04443) or (SJ15984) or (SJ00005) or (SJ06617) or (SJ18059) or (SJ10624) | -
3-oxo-lignoceroyl-[acyl-carrier protein] reductase | NADPH + H+ + a 3-oxo-lignoceroyl-[acp] → NADP+ + a (3R)-3-hydroxylignoceroyl-[acp] | cytosol | - | (SJ13014) or (SJ04229) or (SJ17743) | -
3-hydroxylignoceroyl-[acyl-carrier protein] dehydratase | a (3R)-3-hydroxylignoceroyl-[acp] → H2O + a trans-tetracos-2-enoyl-[acp] | cytosol | - | SJ10275 | -
trans-tetracos-2-enoyl-[acyl-carrier protein] reductase | a trans-tetracos-2-enoyl-[acp] + NADH + H+ → a lignoceroyl-[acp] + NAD+ | cytosol | - | (SJ03883) or (SJ00320) | -
3-oxoacyl-[acyl-carrier-protein] synthase | malonyl-CoA + a lignoceroyl-[acp] + H+ → a 3-oxo-cerotoyl-[acp] + CO2 + CoA | cytosol | - | (SJ15983) or (SJ04443) or (SJ15984) or (SJ00005) or (SJ06617) or (SJ18059) or (SJ10624) | -
3-oxocerotoyl-[acp] reductase | H+ + a 3-oxo-cerotoyl-[acp] + NADPH → a (3R)-3-hydroxycerotoyl-[acp] + NADP+ | cytosol | - | (SJ13014) or (SJ04229) or (SJ17743) | -
3-hydroxycerotyl-[acp] dehydrase | a (3R)-3-hydroxycerotoyl-[acp] → a trans-hexacos-2-enoyl-[acp] + H2O | cytosol | - | SJ10275 | -
trans-hexacos-2-enoyl-[acp] reductase | H+ + NADH + a trans-hexacos-2-enoyl-[acp] → a cerotoyl-[acp] + NAD+ | cytosol | - | (SJ03883) or (SJ00320) | -
cerotoyl-CoA carboxylase | hydrogencarbonate + ATP + cerotoyl-CoA → 2-carboxy-cerotoyl-CoA + ADP + phosphate + H+ | cytosol | - | (SJ08104) or (SJ12870) | -

Genes: SJ15983, SJ04443, SJ15984, SJ00005, SJ06617, SJ18059, SJ10624, SJ13014, SJ04229, SJ17743, SJ10275, SJ03883, SJ00320, SJ21183, SJ21325, SJ07303, SJ08873, SJ10128, SJ18387, SJ18485, SJ17025, SJ21324, SJ13486, SJ13641, SJ08104, SJ12870